Organism: Glycine max
Source: MapMan bin assignment (PLAZA 5.0)

Genes assigned to this bin (6):
LOC100777327 LOC100777698 LOC100786353 LOC100811459 LOC100812944 LOC100818116

MapMan bin: Cell cycle organisation > cell cycle control > regulation > MuvB/DREAM regulatory complexes > component TCX5/6
Identifier: 13.1.2.1.3
Parent bin: Cell cycle organisation > cell cycle control > regulation > MuvB/DREAM regulatory complexes
